L-tryptophan biosynthesis in Terriglobus albidus

Class: Amino-acid biosynthesis. Proteins placed by automatic annotation (unreviewed entries).

Sub-pathway: L-tryptophan from chorismate
Step 1 of 5: anthranilate synthase (EC 4.1.3.27). Genes: trpE (FTW19_19695, A0A5B9EFV4)
  chorismate + L-glutamine = anthranilate + pyruvate + L-glutamate + H(+) [RHEA:21732]
Step 2 of 5: anthranilate phosphoribosyltransferase (EC 2.4.2.18). Genes: trpD (FTW19_06930, A0A5B9EAQ8)
  N-(5-phospho-beta-D-ribosyl)anthranilate + diphosphate = 5-phospho-alpha-D-ribose 1-diphosphate + anthranilate [RHEA:11768]
Step 3 of 5: phosphoribosylanthranilate isomerase (EC 5.3.1.24). Genes: trpF (FTW19_01495, A0A5B9E3F9)
  N-(5-phospho-beta-D-ribosyl)anthranilate = 1-(2-carboxyphenylamino)-1-deoxy-D-ribulose 5-phosphate [RHEA:21540]
Step 4 of 5: indole-3-glycerol-phosphate synthase (EC 4.1.1.48). Genes: trpC (FTW19_01500, A0A5B9E383)
  1-(2-carboxyphenylamino)-1-deoxy-D-ribulose 5-phosphate + H(+) = (1S,2R)-1-C-(indol-3-yl)glycerol 3-phosphate + CO2 + H2O [RHEA:23476]
Step 5 of 5: tryptophan synthase (EC 4.2.1.20). Genes: trpB (FTW19_01740, A0A5B9E962), trpA (FTW19_01735, A0A5B9E9S6)
  (1S,2R)-1-C-(indol-3-yl)glycerol 3-phosphate + L-serine = D-glyceraldehyde 3-phosphate + L-tryptophan + H2O [RHEA:10532]
